A/V-type ATP synthase in Fervidicoccus fontis Kam940

Genome GCF_000258425.1 (Crenarchaeota); 7 of 8 orthologous groups present.

- NtpA, Archaeal/vacuolar-type H+-ATPase catalytic subunit A/Vma1 (COG1155; EC 7.1.2.2): FFONT_RS04720 (WP_272984918.1, 587 aa)
- NtpB, Archaeal/vacuolar-type H+-ATPase subunit B/Vma2 (COG1156; EC 7.1.2.2): FFONT_RS04715 (WP_211206223.1, 471 aa)
- NtpI, Archaeal/vacuolar-type H+-ATPase subunit I/STV1 (COG1269; EC 7.1.2.2): FFONT_RS04735 (WP_014558092.1, 667 aa)
- NtpE, Archaeal/vacuolar-type H+-ATPase subunit E/Vma4 (COG1390; EC 7.1.2.2): FFONT_RS04725 (WP_014558090.1, 205 aa)
- NtpD, Archaeal/vacuolar-type H+-ATPase subunit D/Vma8 (COG1394; EC 7.1.2.2): FFONT_RS04710 (WP_014558087.1, 209 aa)
- NtpF, Archaeal/vacuolar-type H+-ATPase subunit F/Vma7 (COG1436; EC 7.1.2.2): FFONT_RS04730 (WP_148683663.1, 104 aa)
- NtpC, Archaeal/vacuolar-type H+-ATPase subunit C/Vma6 (COG1527; EC 7.1.2.2): FFONT_RS06535 (WP_014558447.1, 345 aa)
Not found in this genome: NtpH (COG2811)
